A KEGG organism pathway
Organism: Harpegnathos saltator (Jerdon's jumping ant) (Eukaryotes > Animals > Insects > Hymenoptera)
The steps and any description are KEGG's general ones. This genome's genes are matched to them by orthology.

[Reactions]
  Phosphatidylcholine <=> Arachidonate. Phosphatidylcholine + H2O <=> 1-Acyl-sn-glycero-3-phosphocholine + Arachidonate (R01317, EC 3.1.1.4). Catalysed by secretory phospholipase A2: 105185106, 105181277, 105182165, Pla2 (105181627), 105185668, 105186352, GXIVsPLA2 (105189571); phospholipase B1, membrane-associated: 105190799.
  Prostaglandin F2alpha => 15-Keto-prostaglandin F2alpha. Prostaglandin F2alpha + NAD+ <=> 15-Keto-prostaglandin F2alpha + NADH + H+ (R02683, EC 1.1.1.141). Catalysed by 15-hydroxyprostaglandin dehydrogenase (NAD): 105182905, 105190261, 105190267, 112588081, 112588094, 112588095, 112588097.
  Prostaglandin H2 <=> Prostaglandin E2 (R02265, EC 5.3.99.3). Catalysed by microsomal prostaglandin-E synthase 2: Su(P) (105188222); cytosolic prostaglandin-E synthase: p23 (105187555).
  Prostaglandin E2 => (5Z,13E)-11alpha-Hydroxy-9,15-dioxoprost-5,13-dienoate. Prostaglandin E2 + NAD+ <=> (5Z,13E)-11alpha-Hydroxy-9,15-dioxoprost-5,13-dienoate + NADH + H+ (R02580, EC 1.1.1.141). Catalysed by 15-hydroxyprostaglandin dehydrogenase (NAD): 105182905, 105190261, 105190267, 112588081, 112588094, 112588095, 112588097.
  Prostaglandin E2 => Prostaglandin F2alpha. Prostaglandin F2alpha + NADP+ <=> Prostaglandin E2 + NADPH + H+ (R02581, EC 1.1.1.184, 1.1.1.189). Catalysed by carbonyl reductase 1: 105186587.
  Prostaglandin H2 <=> Prostaglandin D2 (R02266, EC 5.3.99.2). Catalysed by prostaglandin-H2 D-isomerase / glutathione transferase: 105189017, 105189054, 105181736, 105189018.
  15(S)-HPETE => (15S)-15-Hydroxy-5,8,11-cis-13-trans-eicosatetraenoate. 2 Glutathione + 15(S)-HPETE <=> Glutathione disulfide + (15S)-15-Hydroxy-5,8,11-cis-13-trans-eicosatetraenoate + H2O (R07035, EC 1.11.1.12). Catalysed by phospholipid-hydroperoxide glutathione peroxidase: 105183432.
  Leukotriene A4 => Leukotriene B4. Leukotriene A4 + H2O <=> Leukotriene B4 (R03057, EC 3.3.2.6). Catalysed by leukotriene-A4 hydrolase: 105186495.
  Leukotriene C4 => Leukotriene D4. Leukotriene C4 + H2O <=> Leukotriene D4 + L-Glutamate (R09875, EC 3.4.19.14). Catalysed by gamma-glutamyltranspeptidase / glutathione hydrolase / leukotriene-C4 hydrolase: 105182330, 105186087.
  5(S)-HPETE => 5(S)-HETE. 2 Glutathione + 5(S)-HPETE <=> Glutathione disulfide + 5(S)-HETE + H2O (R07034, EC 1.11.1.12). Catalysed by phospholipid-hydroperoxide glutathione peroxidase: 105183432.
  12(S)-HPETE => 12(S)-HETE. 2 Glutathione + 12(S)-HPETE <=> Glutathione disulfide + 12(S)-HETE + H2O (R13043, EC 1.11.1.12). Catalysed by phospholipid-hydroperoxide glutathione peroxidase: 105183432.

Name of this pathway: Arachidonic acid metabolism - Harpegnathos saltator (Jerdon's jumping ant)
KEGG pathway hst00590
Class: Metabolism > Lipid metabolism
